Valine, leucine and isoleucine degradation - Syntrophotalea acetylenivorans
KEGG pathway pef00280
Organism: Syntrophotalea acetylenivorans (Prokaryotes > Bacteria > Thermodesulfobacteriota > Syntrophotalea)
Genes are placed on KEGG's reference pathway by orthology. The organism may not use every step.
Class: Metabolism > Amino acid metabolism

## Reactions
- L-Leucine <=> 4-Methyl-2-oxopentanoate. L-Leucine + 2-Oxoglutarate <=> 4-Methyl-2-oxopentanoate + L-Glutamate (R01090, EC 2.6.1.42). Catalysed by branched-chain amino acid aminotransferase: A7E78_06440, A7E78_08090.
- Enzyme N6-(dihydrolipoyl)lysine => Enzyme N6-(lipoyl)lysine. Enzyme N6-(dihydrolipoyl)lysine + NAD+ <=> Enzyme N6-(lipoyl)lysine + NADH + H+ (R07618, EC 1.8.1.4). Catalysed by dihydrolipoyl dehydrogenase: A7E78_06010.
- 4-Methyl-2-oxopentanoate => 3-Methylbutanoyl-CoA. 4-Methyl-2-oxopentanoate + CoA + 2 Oxidized ferredoxin <=> 3-Methylbutanoyl-CoA + CO2 + 2 Reduced ferredoxin + H+ (R08566, EC 1.2.7.7). Catalysed by 2-oxoisovalerate ferredoxin oxidoreductase alpha subunit: A7E78_02855; 2-oxoisovalerate ferredoxin oxidoreductase beta subunit: A7E78_02850.
- Acetyl-CoA <=> Acetoacetyl-CoA. 2 Acetyl-CoA <=> CoA + Acetoacetyl-CoA (R00238, EC 2.3.1.9). Catalysed by acetyl-CoA C-acetyltransferase: A7E78_06395.
- (S)-Methylmalonate semialdehyde => Methylmalonate. (S)-Methylmalonate semialdehyde + NAD+ + H2O <=> Methylmalonate + NADH + H+ (R03869, EC 1.2.1.3). Catalysed by aldehyde dehydrogenase (NAD+): A7E78_02320.
- L-Valine <=> 3-Methyl-2-oxobutanoic acid. L-Valine + 2-Oxoglutarate <=> 3-Methyl-2-oxobutanoic acid + L-Glutamate (R01214, EC 2.6.1.42). Catalysed by branched-chain amino acid aminotransferase: A7E78_06440, A7E78_08090.
- 3-Methyl-2-oxobutanoic acid => 2-Methylpropanoyl-CoA. 3-Methyl-2-oxobutanoic acid + CoA + 2 Oxidized ferredoxin <=> 2-Methylpropanoyl-CoA + CO2 + 2 Reduced ferredoxin + H+ (R07160, EC 1.2.7.7). Catalysed by 2-oxoisovalerate ferredoxin oxidoreductase alpha subunit: A7E78_02855; 2-oxoisovalerate ferredoxin oxidoreductase beta subunit: A7E78_02850.
- (S)-3-Methyl-2-oxopentanoic acid => (S)-2-Methylbutanoyl-CoA. (S)-3-Methyl-2-oxopentanoic acid + CoA + 2 Oxidized ferredoxin <=> (S)-2-Methylbutanoyl-CoA + CO2 + 2 Reduced ferredoxin + H+ (R08567, EC 1.2.7.7). Catalysed by 2-oxoisovalerate ferredoxin oxidoreductase alpha subunit: A7E78_02855; 2-oxoisovalerate ferredoxin oxidoreductase beta subunit: A7E78_02850.
- L-Isoleucine <=> (S)-3-Methyl-2-oxopentanoic acid. L-Isoleucine + 2-Oxoglutarate <=> (S)-3-Methyl-2-oxopentanoic acid + L-Glutamate (R02199, EC 2.6.1.42). Catalysed by branched-chain amino acid aminotransferase: A7E78_06440, A7E78_08090.
